Biosynthesis of various plant secondary metabolites - Fusarium verticillioides
KEGG pathway fvr00999
Organism: Fusarium verticillioides (Eukaryotes > Fungi > Ascomycetes > Sordariomycetes)
The steps and any description are KEGG's general ones. This genome's genes are matched to them by orthology.
Class: Metabolism > Biosynthesis of other secondary metabolites

Reactions
L-Methionine => S-Adenosyl-L-methionine. Orthophosphate + Diphosphate + S-Adenosyl-L-methionine <=> ATP + L-Methionine + H2O (R00177, EC 2.5.1.6). Catalysed by S-adenosylmethionine synthetase: FVEG_00882.
cis-beta-D-Glucosyl-2-hydroxycinnamate => cis-2-Hydroxycinnamate. cis-beta-D-Glucosyl-2-hydroxycinnamate + H2O <=> cis-2-Hydroxycinnamate + D-Glucose (R04998, EC 3.2.1.21). Catalysed by beta-glucosidase: FVEG_03441, FVEG_05304, FVEG_12275; beta-glucosidase: FVEG_00118, FVEG_00180, FVEG_00412, FVEG_03574, FVEG_03642, FVEG_05521, FVEG_06728, FVEG_07762, FVEG_08365, FVEG_08890, FVEG_09248, FVEG_10024, FVEG_10788, FVEG_11749, FVEG_13055, FVEG_13391, FVEG_14865, FVEG_14974, FVEG_16453, FVEG_17204.
3-Dehydroshikimate => 3,5-Dehydroshikimate. 3-Dehydroshikimate + NADP+ <=> 3,5-Dehydroshikimate + NADPH + H+ (R12885, EC 1.1.1.25). Catalysed by pentafunctional AROM polypeptide: FVEG_11377.

Compounds on the reference map, across all species
S-Adenosyl-L-methionine; Acetyl-CoA; Oxaloacetate; L-Aspartate; L-Methionine; Phosphoenolpyruvate; L-Tryptophan; L-Phenylalanine; L-Tyrosine; Malonyl-CoA; Anthranilate; Agmatine; p-Coumaroyl-CoA; Chorismate; Prephenate; Caffeoyl-CoA; Geranylgeranyl diphosphate; Feruloyl-CoA; trans-Cinnamate; trans,trans-Farnesyl diphosphate; Indole; Shikimate; Coniferyl alcohol; Squalene; Bergaptol; Xanthotoxol; (S)-2,3-Epoxysqualene; 1-O-Galloyl-beta-D-glucose; 3-(2-Hydroxyphenyl)propanoate; Gallate; Scopolin; Bergapten; Scopoletin; trans-2-Hydroxycinnamate; Xanthotoxin; Isopimpinellin; Dihydrocoumarin; 3-Dehydroshikimate; 5-Hydroxyxanthotoxin; Indoleglycerol phosphate; p-Coumaroylagmatine; Pentagalloylglucose; DIMBOA-glucoside; trans-beta-D-Glucosyl-2-hydroxycinnamate; Nicotianamine; (+)-Pinoresinol; cis-2-Hydroxycinnamate; cis-beta-D-Glucosyl-2-hydroxycinnamate; Coumarin; Zeaxanthin; Dronabinol; Cannabidiol; Gramine; Hordatine A; Hordatine B; Crocetin; Crocin; beta-Amyrin; Echinocystic acid; Ginsenoside Rg1; Quillaic acid; Angelicin; Esculetin; Fraxetin; Marmesin; Psoralen; Scoparone; Umbelliferone; Deoxypodophyllotoxin; Dihydroanhydropodorhizol; Lariciresinol; Matairesinol; Cannabidiolic acid; Podophyllotoxin; 3-Hydroxyindolin-2-one; Indolin-2-one; 2'-Deoxymugineic acid; 3''-Deamino-3''-oxonicotianamine; Mugineic acid; 3-Epihydroxymugineic acid; 3-Epihydroxy-2'-deoxymugineic acid; HBOA; DIBOA; DIBOA-glucoside; Picrocrocin; Safranal; Oleanolic acid; trans-Crocetin (beta-D-glucosyl) (beta-D-gentibiosyl) ester; TRIBOA-glucoside; Isoscopoletin; Osthenol; Demethylsuberosin; Secoisolariciresinol; Feruloylagmatine; (+)-Columbianetin; Crocetin dialdehyde; (3S)-3-Hydroxycyclocitral; Dammarenediol-II; beta-D-Glucosyl crocetin; Bis(beta-D-glucosyl) crocetin; beta-D-Gentiobiosyl crocetin; Cannabigerolate; 3,5,7-Trioxododecanoyl-CoA; 2,4-Dihydroxy-6-pentylbenzoate; (-)-Lariciresinol; (-)-Pinoresinol; (+)-Secoisolariciresinol; Ginsenoside Rb1; Protopanaxadiol; Protopanaxatriol; Ginsenoside Rd; Ginsenoside Rg3; Ginsenoside F2; Ginsenoside F1; beta-Citraurin; Bursehernin; (-)-5'-Demethylyatein; Pluviatolide; 6-Hydroxyferuloyl-CoA; 3-(Aminomethyl)indole; (1H-Indol-3-yl)-N-methylmethanamine; Delta9-Tetrahydrocannabinolate; Sideretin; 2,4-Dihydroxycinnamoyl-CoA; Ginsenoside C-K; (20S)-Ginsenoside Rh2; Ginsenoside Rh1; Bergamottin; Epoxybergamottin; 6',7'-Dihydroxybergamottin; 3,5-Dehydroshikimate; 5,8-Dihydroxypsoralen; 8-Hydroxybergapten; 6,7,8-Trihydroxycoumarin; Quillaic acid 3-O-beta-D-glucuronide; Quillaic acid 3-O-beta-D-galactosyl-1,2-beta-D-glucuronide; Quillaic acid 3-O-beta-D-xylosyl-1,3-(beta-D-galactosyl-1,2)-beta-D-glucuronide; Quillaic acid 3-O-alpha-L-rhamnosyl-1,3-(beta-D-galactosyl-1,2)-beta-D-glucuronide; Quillaic acid 3-O-beta-D-xylosyl-1,3-(beta-D-galactosyl-1,2)-beta-D-glucuronide-28-O-beta-D-fucoside; Quillaic acid 3-O-alpha-L-rhamnosyl-1,3-(beta-D-galactosyl-1,2)-beta-D-glucuronide-28-O-beta-D-fucoside; Quillaic acid 3-O-beta-D-xylosyl-1,3-(beta-D-galactosyl-1,2)-beta-D-glucuronide-28-O-alpha-L-rhamnosyl-1,2-beta-D-fucoside; Quillaic acid 3-O-alpha-L-rhamnosyl-1,3-(beta-D-galactosyl-1,2)-beta-D-glucuronide-28-O-alpha-L-rhamnosyl-1,2-beta-D-fucoside; Quillaic acid 3-O-beta-D-xylosyl-1,3-(beta-D-galactosyl-1,2)-beta-D-glucuronide-28-O-beta-D-xylosyl-1,4-alpha-L-rhamnosyl-1,2-beta-D-fucoside; Quillaic acid 3-O-alpha-L-rhamnosyl-1,3-(beta-D-galactosyl-1,2)-beta-D-glucuronide-28-O-beta-D-xylosyl-1,4-alpha-L-rhamnosyl-1,2-beta-D-fucoside; Quillaic acid 3-O-beta-D-xylosyl-1,3-(beta-D-galactosyl-1,2)-beta-D-glucuronide-28-O-beta-D-xylosyl-1,3-beta-D-xylosyl-1,4-alpha-L-rhamnosyl-1,2-beta-D-fucoside; Quillaic acid 3-O-alpha-L-rhamnosyl-1,3-(beta-D-galactosyl-1,2)-beta-D-glucuronide-28-O-beta-D-xylosyl-1,3-beta-D-xylosyl-1,4-alpha-L-rhamnosyl-1,2-beta-D-fucoside; Quillaic acid 3-O-beta-D-xylosyl-1,3-(beta-D-galactosyl-1,2)-beta-D-glucuronide-28-O-beta-D-apiosyl-1,3-beta-D-xylosyl-1,4-alpha-L-rhamnosyl-1,2-beta-D-fucoside; Quillaic acid 3-O-alpha-L-rhamnosyl-1,3-(beta-D-galactosyl-1,2)-beta-D-glucuronide-28-O-beta-D-apiosyl-1,3-beta-D-xylosyl-1,4-alpha-L-rhamnosyl-1,2-beta-D-fucoside; Quillaic acid 3-O-beta-D-xylosyl-1,3-(beta-D-galactosyl-1,2)-beta-D-glucuronide 28-O-beta-D-apiosyl-1,3-beta-D-xylosyl-1,4-(beta-D-glucosyl-1,3)-alpha-L-rhamnosyl-1,2-(alpha-L-rhamnosyl-1,3)-4-O-acetyl-beta-D-fucoside

Related pathways
Glycolysis / Gluconeogenesis; Citrate cycle (TCA cycle); Cysteine and methionine metabolism; Phenylalanine, tyrosine and tryptophan biosynthesis; Terpenoid backbone biosynthesis
